One subsystem of Gut microbiome atlas model msp_0152, a genome-scale metabolic model of [Ruminococcus] faecis (metagenomic species pangenome msp_0152): 7 reactions.
The model file names no subsystems; reactions are grouped by the subsystem or pathway that their identifiers have in BiGG, VMH, KEGG or MetaCyc, so a group may be only a fragment of its pathway.

reaction | equation | compartment | EC | gene rule | PMID
ATP:D-glucose 6-phosphotransferase | ATP + D-Glucose -> ADP + D-glucose-6-phosphate | cytosol | 2.7.1.1, 2.7.1.2 | - | -
myo-Inositol:NAD+ 2-oxidoreductase | NADH + H+ + 2-Inosose -> NAD + L-Inositol | cytosol | 1.1.1.18 | - | -
1D-myo-Inositol 3-phosphate phosphahydrolase | H2O + Inositol 3-phosphate -> Phosphate + H+ + L-Inositol | cytosol | 3.1.3.25 | - | -
dTTP:alpha-D-glucose-1-phosphate thymidylyltransferase | Glucose-1-phosphate + TTP <-> PPi + dTDPglucose | cytosol | 2.7.7.24, 2.7.7.33 | - | -
dTDPglucose 4,6-hydro-lyase | dTDPglucose -> H2O + dTDP-4-oxo-6-deoxy-D-glucose | cytosol | 4.2.1.46 | - | -
dTDP-4-dehydro-6-deoxy-D-glucose 3,5-epimerase | dTDP-4-oxo-6-deoxy-D-glucose <-> dTDP-4-oxo-L-rhamnose | cytosol | 5.1.3.13 | - | -
dTDP-6-deoxy-L-mannose:NADP+ 4-oxidoreductase | NADPH + H+ + dTDP-4-oxo-L-rhamnose -> NADP + dTDP-rhamnose | cytosol | 1.1.1.133 | - | -

Subsystem: Streptomycin biosynthesis